Organism: Beggiatoa alba B18LD. Proteins placed by automatic annotation (unreviewed entries).

Sub-pathway: isopentenyl diphosphate from 1-deoxy-D-xylulose 5-phosphate
Step 1 of 6: 1-deoxy-D-xylulose-5-phosphate reductoisomerase (EC 1.1.1.267). Genes: dxr (BegalDRAFT_3265, I3CKE1)
  2-C-methyl-D-erythritol 4-phosphate + NADP(+) = 1-deoxy-D-xylulose 5-phosphate + NADPH + H(+) [RHEA:13717]
Step 2 of 6: 2-C-methyl-D-erythritol 4-phosphate cytidylyltransferase (EC 2.7.7.60). Genes: ispD (BegalDRAFT_3015, I3CJP9)
  2-C-methyl-D-erythritol 4-phosphate + CTP + H(+) = 4-CDP-2-C-methyl-D-erythritol + diphosphate [RHEA:13429]
Step 3 of 6: 4-(cytidine 5'-diphospho)-2-C-methyl-D-erythritol kinase (EC 2.7.1.148). Genes: ispE (BegalDRAFT_2513, I3CIB3)
  4-CDP-2-C-methyl-D-erythritol + ATP = 4-CDP-2-C-methyl-D-erythritol 2-phosphate + ADP + H(+) [RHEA:18437]
Step 4 of 6: 2-C-methyl-D-erythritol 2,4-cyclodiphosphate synthase (EC 4.6.1.12). Genes: ispF (BegalDRAFT_0896, I3CDW1)
  4-CDP-2-C-methyl-D-erythritol 2-phosphate = 2-C-methyl-D-erythritol 2,4-cyclic diphosphate + CMP [RHEA:23864]
Step 5 of 6: (E)-4-hydroxy-3-methylbut-2-enyl-diphosphate synthase (flavodoxin) (EC 1.17.7.3). Genes: ispG (BegalDRAFT_3454, I3CKX5)
  (2E)-4-hydroxy-3-methylbut-2-enyl diphosphate + oxidized [flavodoxin] + H2O + 2 H(+) = 2-C-methyl-D-erythritol 2,4-cyclic diphosphate + reduced [flavodoxin] [RHEA:43604]
Step 6 of 6: 4-hydroxy-3-methylbut-2-enyl diphosphate reductase (EC 1.17.7.4). Genes: ispH (BegalDRAFT_1007, I3CE68)
  dimethylallyl diphosphate + 2 oxidized [2Fe-2S]-[ferredoxin] + H2O = (2E)-4-hydroxy-3-methylbut-2-enyl diphosphate + 2 reduced [2Fe-2S]-[ferredoxin] + 2 H(+) [RHEA:24825]
  isopentenyl diphosphate + 2 oxidized [2Fe-2S]-[ferredoxin] + H2O = (2E)-4-hydroxy-3-methylbut-2-enyl diphosphate + 2 reduced [2Fe-2S]-[ferredoxin] + 2 H(+) [RHEA:24488]

Pathway: isopentenyl diphosphate biosynthesis via DXP pathway (isoprenoid biosynthesis) in Beggiatoa alba B18LD.
